Organism: Fibrisoma limi BUZ 3. Proteins placed by automatic annotation (unreviewed entries).

Other members. Genes: BN8_01727 (I2GFN3)

Pathway: purine nucleoside salvage (purine metabolism) in Fibrisoma limi BUZ 3.
